Myo-inositol biosynthesis in Lachancea mirantina

Class: Polyol metabolism. Proteins placed by automatic annotation (unreviewed entries).

Sub-pathway: myo-inositol from D-glucose 6-phosphate
Step 2 of 2: inositol-phosphate phosphatase (EC 3.1.3.25). Genes: LAMI_0D03664G (A0A1G4J9V9), LAMI_0D03840G (A0A1G4JA36)
  a myo-inositol phosphate + H2O = myo-inositol + phosphate [RHEA:24056]
